One subsystem of EMBL GEMs Paraburkholderia sacchari LMG 19450, a genome-scale metabolic model of Paraburkholderia sacchari LMG 19450: 211 reactions and 191 genes (part 2 of 2).
The model file names no subsystems; reactions are grouped by the subsystem or pathway that their identifiers have in BiGG, VMH, KEGG or MetaCyc, so a group may be only a fragment of its pathway.

115. Nitrate transport via ABC system (periplasm), EC 3.6.3.26
   ATP [cytosol] + H2O [cytosol] + Nitrate [periplasm] => ADP [cytosol] + H+ [cytosol] + Nitrate [cytosol] + Phosphate [cytosol]
   Genes: WP_035524153.1 and WP_035527323.1

116. Nitrate transport in via proton symport (periplasm)
   H+ [periplasm] + Nitrate [periplasm] => H+ [cytosol] + Nitrate [cytosol]
   Genes: WP_052147888.1

117. Oxaloacetate transport via proton symport 2 H  periplasm
   2 H+ [periplasm] + Oxaloacetate [periplasm] => 2 H+ [cytosol] + Oxaloacetate [cytosol]
   Genes: WP_035524062.1

118. Orotate transport via proton symport (2 H) (periplasm)
   2 H+ [periplasm] + Orotate [periplasm] => 2 H+ [cytosol] + Orotate [cytosol]
   Genes: WP_035524062.1

119. Phosphatidate transport via ABC system (n-C12:0, periplasm)
   ATP [cytosol] + H2O [cytosol] + 1,2-didodecanoyl-sn-glycerol 3-phosphate [cytosol] => ADP [cytosol] + H+ [cytosol] + Phosphate [cytosol] + 1,2-didodecanoyl-sn-glycerol 3-phosphate [periplasm]
   Genes: WP_035522952.1 or WP_035527579.1

120. Phosphatidate transport via ABC system (n-C14:0, periplasm)
   ATP [cytosol] + H2O [cytosol] + 1,2-ditetradecanoyl-sn-glycerol 3-phosphate [cytosol] => ADP [cytosol] + H+ [cytosol] + Phosphate [cytosol] + 1,2-ditetradecanoyl-sn-glycerol 3-phosphate [periplasm]
   Genes: WP_035522952.1 or WP_035527579.1

121. Phosphatidate transport via ABC system (n-C14:1, periplasm)
   ATP [cytosol] + H2O [cytosol] + 1,2-ditetradec-7-enoyl-sn-glycerol 3-phosphate [cytosol] => ADP [cytosol] + H+ [cytosol] + Phosphate [cytosol] + 1,2-ditetradec-7-enoyl-sn-glycerol 3-phosphate [periplasm]
   Genes: WP_035522952.1 or WP_035527579.1

122. Phosphatidate transport via ABC system (n-C16:0, periplasm)
   ATP [cytosol] + H2O [cytosol] + 1,2-dihexadecanoyl-sn-glycerol 3-phosphate [cytosol] => ADP [cytosol] + H+ [cytosol] + Phosphate [cytosol] + 1,2-dihexadecanoyl-sn-glycerol 3-phosphate [periplasm]
   Genes: WP_035522952.1 or WP_035527579.1

123. Phosphatidate transport via ABC system (n-C16:1, periplasm)
   ATP [cytosol] + H2O [cytosol] + 1,2-dihexadec-9-enoyl-sn-glycerol 3-phosphate [cytosol] => ADP [cytosol] + H+ [cytosol] + Phosphate [cytosol] + 1,2-dihexadec-9-enoyl-sn-glycerol 3-phosphate [periplasm]
   Genes: WP_035522952.1 or WP_035527579.1

124. Phosphatidate transport via ABC system (n-C18:0, periplasm)
   ATP [cytosol] + H2O [cytosol] + 1,2-dioctadecanoyl-sn-glycerol 3-phosphate [cytosol] => ADP [cytosol] + H+ [cytosol] + Phosphate [cytosol] + 1,2-dioctadecanoyl-sn-glycerol 3-phosphate [periplasm]
   Genes: WP_035522952.1 or WP_035527579.1

125. Phosphatidate transport via ABC system (n-C18:1, periplasm)
   ATP [cytosol] + H2O [cytosol] + 1,2-dioctadec-11-enoyl-sn-glycerol 3-phosphate [cytosol] => ADP [cytosol] + H+ [cytosol] + Phosphate [cytosol] + 1,2-dioctadec-11-enoyl-sn-glycerol 3-phosphate [periplasm]
   Genes: WP_035522952.1 or WP_035527579.1

126. Phenylacetic acid transport via sodium symport MSF
   Sodium [periplasm] + Phenylacetic acid [periplasm] <=> Sodium [cytosol] + Phenylacetic acid [cytosol]
   Genes: WP_035527748.1

127. Phosphatidylethanolamine transport via ABC system (n-C12:0, periplasm)
   ATP [cytosol] + H2O [cytosol] + Phosphatidylethanolamine (didodecanoyl, n-C12:0) [cytosol] => ADP [cytosol] + H+ [cytosol] + Phosphate [cytosol] + Phosphatidylethanolamine (didodecanoyl, n-C12:0) [periplasm]
   Genes: WP_035522952.1 or WP_035527579.1

128. Phosphatidylethanolamine transport via ABC system (n-C14:0, periplasm)
   ATP [cytosol] + H2O [cytosol] + Phosphatidylethanolamine (ditetradecanoyl, n-C14:0) [cytosol] => ADP [cytosol] + H+ [cytosol] + Phosphate [cytosol] + Phosphatidylethanolamine (ditetradecanoyl, n-C14:0) [periplasm]
   Genes: WP_035522952.1 or WP_035527579.1

129. Phosphatidylethanolamine transport via ABC system (n-C14:1, periplasm)
   ATP [cytosol] + H2O [cytosol] + Phosphatidylethanolamine (ditetradec-7-enoyl, n-C14:1) [cytosol] => ADP [cytosol] + H+ [cytosol] + Phosphate [cytosol] + Phosphatidylethanolamine (ditetradec-7-enoyl, n-C14:1) [periplasm]
   Genes: WP_035522952.1 or WP_035527579.1

130. Phosphatidylethanolamine transport via ABC system (n-C16:0, periplasm)
   ATP [cytosol] + H2O [cytosol] + Phosphatidylethanolamine (dihexadecanoyl, n-C16:0) [cytosol] => ADP [cytosol] + H+ [cytosol] + Phosphate [cytosol] + Phosphatidylethanolamine (dihexadecanoyl, n-C16:0) [periplasm]
   Genes: WP_035522952.1 or WP_035527579.1

131. Phosphatidylethanolamine transport via ABC system (n-C16:1, periplasm)
   ATP [cytosol] + H2O [cytosol] + Phosphatidylethanolamine (dihexadec-9enoyl, n-C16:1) [cytosol] => ADP [cytosol] + H+ [cytosol] + Phosphate [cytosol] + Phosphatidylethanolamine (dihexadec-9enoyl, n-C16:1) [periplasm]
   Genes: WP_035522952.1 or WP_035527579.1

132. Phosphatidylethanolamine transport via ABC system (n-C18:0, periplasm)
   ATP [cytosol] + H2O [cytosol] + Phosphatidylethanolamine (dioctadecanoyl, n-C18:0) [cytosol] => ADP [cytosol] + H+ [cytosol] + Phosphate [cytosol] + Phosphatidylethanolamine (dioctadecanoyl, n-C18:0) [periplasm]
   Genes: WP_035522952.1 or WP_035527579.1

133. Phosphatidylethanolamine transport via ABC system (n-C18:1, periplasm)
   ATP [cytosol] + H2O [cytosol] + Phosphatidylethanolamine (dioctadec-11-enoyl, n-C18:1) [cytosol] => ADP [cytosol] + H+ [cytosol] + Phosphate [cytosol] + Phosphatidylethanolamine (dioctadec-11-enoyl, n-C18:1) [periplasm]
   Genes: WP_035522952.1 or WP_035527579.1

134. Phosphatidylglycerol transport via ABC system (n-C12:0, periplasm)
   ATP [cytosol] + H2O [cytosol] + Phosphatidylglycerol (didodecanoyl, n-C12:0) [cytosol] => ADP [cytosol] + H+ [cytosol] + Phosphate [cytosol] + Phosphatidylglycerol (didodecanoyl, n-C12:0) [periplasm]
   Genes: WP_035522952.1 or WP_035527579.1

135. Phosphatidylglycerol transport via ABC system (n-C14:0, periplasm)
   ATP [cytosol] + H2O [cytosol] + Phosphatidylglycerol (ditetradecanoyl, n-C14:0) [cytosol] => ADP [cytosol] + H+ [cytosol] + Phosphate [cytosol] + Phosphatidylglycerol (ditetradecanoyl, n-C14:0) [periplasm]
   Genes: WP_035522952.1 or WP_035527579.1

136. Phosphatidylglycerol transport via ABC system (n-C14:1, periplasm)
   ATP [cytosol] + H2O [cytosol] + Phosphatidylglycerol (ditetradec-7-enoyl, n-C14:1) [cytosol] => ADP [cytosol] + H+ [cytosol] + Phosphate [cytosol] + Phosphatidylglycerol (ditetradec-7-enoyl, n-C14:1) [periplasm]
   Genes: WP_035522952.1 or WP_035527579.1

137. Phosphatidylglycerol transport via ABC system (n-C16:0, periplasm)
   ATP [cytosol] + H2O [cytosol] + Phosphatidylglycerol (dihexadecanoyl, n-C16:0) [cytosol] => ADP [cytosol] + H+ [cytosol] + Phosphate [cytosol] + Phosphatidylglycerol (dihexadecanoyl, n-C16:0) [periplasm]
   Genes: WP_035522952.1 or WP_035527579.1

138. Phosphatidylglycerol transport via ABC system (n-C16:1, periplasm)
   ATP [cytosol] + H2O [cytosol] + Phosphatidylglycerol (dihexadec-9-enoyl, n-C16:1) [cytosol] => ADP [cytosol] + H+ [cytosol] + Phosphate [cytosol] + Phosphatidylglycerol (dihexadec-9-enoyl, n-C16:1) [periplasm]
   Genes: WP_035522952.1 or WP_035527579.1

139. Phosphatidylglycerol transport via ABC system (n-C18:0, periplasm)
   ATP [cytosol] + H2O [cytosol] + Phosphatidylglycerol (dioctadecanoyl, n-C18:0) [cytosol] => ADP [cytosol] + H+ [cytosol] + Phosphate [cytosol] + Phosphatidylglycerol (dioctadecanoyl, n-C18:0) [periplasm]
   Genes: WP_035522952.1 or WP_035527579.1

140. Phosphatidylglycerol transport via ABC system (n-C18:1, periplasm)
   ATP [cytosol] + H2O [cytosol] + Phosphatidylglycerol (dioctadec-11-enoyl, n-C18:1) [cytosol] => ADP [cytosol] + H+ [cytosol] + Phosphate [cytosol] + Phosphatidylglycerol (dioctadec-11-enoyl, n-C18:1) [periplasm]
   Genes: WP_035522952.1 or WP_035527579.1

141. Phosphatidylglycerophosphate transport via ABC system (n-C12:0, periplasm)
   ATP [cytosol] + H2O [cytosol] + Phosphatidylglycerophosphate (didodecanoyl, n-C12:0) [cytosol] => ADP [cytosol] + H+ [cytosol] + Phosphate [cytosol] + Phosphatidylglycerophosphate (didodecanoyl, n-C12:0) [periplasm]
   Genes: WP_035522952.1 or WP_035527579.1

142. Phosphatidylglycerophosphate transport via ABC system (n-C14:0, periplasm)
   ATP [cytosol] + H2O [cytosol] + Phosphatidylglycerophosphate (ditetradecanoyl, n-C14:0) [cytosol] => ADP [cytosol] + H+ [cytosol] + Phosphate [cytosol] + Phosphatidylglycerophosphate (ditetradecanoyl, n-C14:0) [periplasm]
   Genes: WP_035522952.1 or WP_035527579.1

143. Phosphatidylglycerophosphate transport via ABC system (n-C14:1, periplasm)
   ATP [cytosol] + H2O [cytosol] + Phosphatidylglycerophosphate (ditetradec-7-enoyl, n-C14:1) [cytosol] => ADP [cytosol] + H+ [cytosol] + Phosphate [cytosol] + Phosphatidylglycerophosphate (ditetradec-7-enoyl, n-C14:1) [periplasm]
   Genes: WP_035522952.1 or WP_035527579.1

144. Phosphatidylglycerophosphate transport via ABC system (n-C16:0, periplasm)
   ATP [cytosol] + H2O [cytosol] + Phosphatidylglycerophosphate (dihexadecanoyl, n-C16:0) [cytosol] => ADP [cytosol] + H+ [cytosol] + Phosphate [cytosol] + Phosphatidylglycerophosphate (dihexadecanoyl, n-C16:0) [periplasm]
   Genes: WP_035522952.1 or WP_035527579.1

145. Phosphatidylglycerophosphate transport via ABC system (n-C16:1, periplasm)
   ATP [cytosol] + H2O [cytosol] + Phosphatidylglycerophosphate (dihexadec-9-enoyl, n-C16:1) [cytosol] => ADP [cytosol] + H+ [cytosol] + Phosphate [cytosol] + Phosphatidylglycerophosphate (dihexadec-9-enoyl, n-C16:1) [periplasm]
   Genes: WP_035522952.1 or WP_035527579.1

146. Phosphatidylglycerophosphate transport via ABC system (n-C18:0, periplasm)
   ATP [cytosol] + H2O [cytosol] + Phosphatidylglycerophosphate (dioctadecanoyl, n-C18:0) [cytosol] => ADP [cytosol] + H+ [cytosol] + Phosphate [cytosol] + Phosphatidylglycerophosphate (dioctadecanoyl, n-C18:0) [periplasm]
   Genes: WP_035522952.1 or WP_035527579.1

147. Phosphatidylglycerophosphate transport via ABC system (n-C18:1, periplasm)
   ATP [cytosol] + H2O [cytosol] + Phosphatidylglycerophosphate (dioctadec-11-enoyl, n-C18:1) [cytosol] => ADP [cytosol] + H+ [cytosol] + Phosphate [cytosol] + Phosphatidylglycerophosphate (dioctadec-11-enoyl, n-C18:1) [periplasm]
   Genes: WP_035522952.1 or WP_035527579.1

148. L-phenylalanine reversible transport via proton symport (periplasm)
   H+ [periplasm] + L-Phenylalanine [periplasm] <=> H+ [cytosol] + L-Phenylalanine [cytosol]
   Genes: WP_035526696.1 or WP_052148433.1 or WP_084225138.1

149. Phosphate transport in via three Na+ symporter (periplasm)
   3 Sodium [periplasm] + Phosphate [periplasm] => 3 Sodium [cytosol] + Phosphate [cytosol]
   Genes: WP_035524810.1

150. H+/Propionate symporter (periplasm)
   H+ [periplasm] + Propionate (n-C3:0) [periplasm] => H+ [cytosol] + Propionate (n-C3:0) [cytosol]
   Genes: WP_035522874.1

151. Na+/Propionate symporter (periplasm)
   Sodium [periplasm] + Propionate (n-C3:0) [periplasm] => Sodium [cytosol] + Propionate (n-C3:0) [cytosol]
   Genes: WP_035522874.1

152. L-Prolinylglycine (Pro-Gly) transport via ABC system (periplasm)
   ATP [cytosol] + H2O [cytosol] + L-Prolinylglycine [periplasm] => ADP [cytosol] + H+ [cytosol] + Phosphate [cytosol] + L-Prolinylglycine [cytosol]
   Genes: (WP_035531945.1 and WP_035534033.1 and WP_035534036.1 and WP_035534037.1 and WP_035534089.1) or (WP_035534033.1 and WP_035534035.1 and WP_035534036.1 and WP_035534037.1 and WP_035534089.1)

153. L-proline reversible transport via proton symport (periplasm)
   H+ [periplasm] + L-Proline [periplasm] <=> H+ [cytosol] + L-Proline [cytosol]
   Genes: WP_035529331.1 or WP_035530994.1 or WP_052147933.1

154. Putrescine transport via ABC system (periplasm), EC 3.6.3.31
   ATP [cytosol] + H2O [cytosol] + Putrescine [periplasm] => ADP [cytosol] + H+ [cytosol] + Phosphate [cytosol] + Putrescine [cytosol]
   Genes: WP_035521704.1 or (WP_035528091.1 and WP_035528097.1 and WP_035532584.1 and WP_052148122.1) or (WP_035528094.1 and WP_035528097.1 and WP_035532584.1 and WP_052148122.1) or (WP_035528097.1 and WP_035532584.1 and WP_035532682.1 and WP_052148122.1) or (WP_035530193.1 and WP_035530196.1 and WP_035530199.1 and WP_052148271.1)

155. Putrescine/ornithine antiporter (periplasm)
   Ornithine [cytosol] + Putrescine [periplasm] <=> Putrescine [cytosol] + Ornithine [periplasm]
   Genes: WP_035528663.1

156. Arginine/ornithine antiporter (periplasm)
   Ornithine [cytosol] + L-Arginine [periplasm] <=> L-Arginine [cytosol] + Ornithine [periplasm]
   Genes: WP_084225587.1

157. L-arginine transport out via proton antiport (cytoplasm to periplasm)
   L-Arginine [cytosol] + H+ [periplasm] => H+ [cytosol] + L-Arginine [periplasm]
   Genes: WP_035526288.1

158. L-arginine transport via ABC system (periplasm), EC 3.6.3.21
   ATP [cytosol] + H2O [cytosol] + L-Arginine [periplasm] => ADP [cytosol] + L-Arginine [cytosol] + H+ [cytosol] + Phosphate [cytosol]
   Genes: (WP_035528619.1 and WP_035528621.1) or (WP_035525836.1 and WP_035527341.1 and WP_035527343.1) or (WP_035525399.1 and WP_035528952.1 and WP_035530057.1 and WP_035534491.1) or (WP_035525830.1 and WP_035527343.1 and WP_035527616.1 and WP_035534491.1) or (WP_035527341.1 and WP_035527343.1 and WP_035527616.1 and WP_035534491.1)

159. Ornithine transport via ABC system (periplasm), EC 3.6.3.21
   ATP [cytosol] + H2O [cytosol] + Ornithine [periplasm] => ADP [cytosol] + H+ [cytosol] + Ornithine [cytosol] + Phosphate [cytosol]
   Genes: (WP_035525836.1 and WP_035527341.1 and WP_035527343.1) or (WP_035525399.1 and WP_035528952.1 and WP_035530057.1 and WP_035534491.1) or (WP_035525830.1 and WP_035527343.1 and WP_035527616.1 and WP_035534491.1) or (WP_035527341.1 and WP_035527343.1 and WP_035527616.1 and WP_035534491.1)

160. Putrescine transport in via proton symport
   H+ [periplasm] + Putrescine [periplasm] => H+ [cytosol] + Putrescine [cytosol]
   Genes: WP_035528663.1 or WP_084225545.1

161. Pyruvate reversible transport via proton symport (periplasm)
   H+ [periplasm] + Pyruvate [periplasm] <=> H+ [cytosol] + Pyruvate [cytosol]
   Genes: WP_035522874.1

162. Pyruvate transport via sodium symport
   Sodium [periplasm] + Pyruvate [periplasm] => Sodium [cytosol] + Pyruvate [cytosol]
   Genes: WP_035522874.1

163. D-ribose transport via ABC system (periplasm), EC 3.6.3.17
   ATP [cytosol] + H2O [cytosol] + D-Ribose [periplasm] => ADP [cytosol] + H+ [cytosol] + Phosphate [cytosol] + D-Ribose [cytosol]
   Genes: WP_035533347.1 or (WP_035524215.1 and WP_035524218.1 and WP_052147906.1) or (WP_035524215.1 and WP_035524218.1 and WP_035524929.1 and WP_052147906.1) or (WP_035524215.1 and WP_035524929.1 and WP_035529651.1 and WP_052147906.1) or (WP_035524218.1 and WP_035524929.1 and WP_052147906.1 and WP_052148515.1)

164. Shikimate transport in via proton symport (periplasm)
   H+ [periplasm] + Shikimate [periplasm] => H+ [cytosol] + Shikimate [cytosol]
   Genes: WP_035529197.1 or WP_035534907.1

165. Sulfite transport via ABC system (periplasm)
   ATP [cytosol] + H2O [cytosol] + Sulfite [periplasm] => ADP [cytosol] + H+ [cytosol] + Phosphate [cytosol] + Sulfite [cytosol]
   Genes: WP_035526118.1 and WP_035526121.1 and WP_035526124.1 and WP_035526127.1

166. Sulfoacetate transport via ABC system (periplasm)
   ATP [cytosol] + H2O [cytosol] + Sulfoacetate [periplasm] => ADP [cytosol] + H+ [cytosol] + Phosphate [cytosol] + Sulfoacetate [cytosol]
   Genes: WP_035526082.1 and WP_035526085.1 and WP_035528911.1

167. T4HCINNM transport via diffusion  periplasm
   Trans 4 Hydroxycinnamate [periplasm] <=> Trans 4 Hydroxycinnamate [cytosol]

168. Taurine transport via ABC system (periplasm), EC 3.6.3.36
   ATP [cytosol] + H2O [cytosol] + Taurine [periplasm] => ADP [cytosol] + H+ [cytosol] + Phosphate [cytosol] + Taurine [cytosol]
   Genes: (WP_035526082.1 and WP_035526085.1 and WP_035528387.1) or (WP_084225188.1 and WP_084225190.1 and WP_084225192.1)

169. Thymidine transport in via proton symport (periplasm)
   H+ [periplasm] + Thymidine [periplasm] <=> H+ [cytosol] + Thymidine [cytosol]

170. L-tryptophan reversible transport via proton symport (periplasm)
   H+ [periplasm] + L-Tryptophan [periplasm] <=> H+ [cytosol] + L-Tryptophan [cytosol]
   Genes: WP_052148433.1

171. L-tyrosine reversible transport via proton symport (periplasm)
   H+ [periplasm] + L-Tyrosine [periplasm] <=> H+ [cytosol] + L-Tyrosine [cytosol]
   Genes: WP_035526696.1 or WP_052148433.1 or WP_084225138.1

172. UHBZ1t LPAREN pp RPAREN
   H+ [periplasm] + 4-Hydroxybenzoate [periplasm] <=> 4-Hydroxybenzoate [cytosol] + H+ [cytosol]
   Genes: WP_035534485.1

173. Uracil transport in via proton symport (periplasm)
   H+ [periplasm] + Uracil [periplasm] => H+ [cytosol] + Uracil [cytosol]
   Genes: WP_035523572.1

174. L-valine transport via ABC system (periplasm)
   ATP [cytosol] + H2O [cytosol] + L-Valine [periplasm] => ADP [cytosol] + H+ [cytosol] + Phosphate [cytosol] + L-Valine [cytosol]
   Genes: (WP_035521221.1 and WP_035521223.1 and WP_035521225.1 and WP_035521227.1 and WP_035521229.1) or (WP_035521221.1 and WP_035521223.1 and WP_035521225.1 and WP_035521227.1 and WP_035523508.1) or (WP_035521221.1 and WP_035521223.1 and WP_035521225.1 and WP_035521227.1 and WP_035524172.1) or (WP_035521221.1 and WP_035521223.1 and WP_035521225.1 and WP_035521227.1 and WP_035524779.1) or (WP_035521221.1 and WP_035521223.1 and WP_035521225.1 and WP_035521227.1 and WP_035526926.1) or (WP_035521221.1 and WP_035521223.1 and WP_035521225.1 and WP_035521227.1 and WP_035529258.1) or (WP_035521221.1 and WP_035521223.1 and WP_035521225.1 and WP_035529258.1 and WP_035533614.1) or (WP_035522183.1 and WP_035522186.1 and WP_035523165.1 and WP_035523508.1 and WP_035529370.1) or (WP_035522189.1 and WP_035523165.1 and WP_035523171.1 and WP_035529372.1 and WP_035529374.1)

175. Xanthine transport in via proton symport (periplasm)
   H+ [periplasm] + Xanthine [periplasm] => H+ [cytosol] + Xanthine [cytosol]
   Genes: WP_035524678.1

176. D-xylose transport via ABC system (periplasm)
   ATP [cytosol] + H2O [cytosol] + D-Xylose [periplasm] => ADP [cytosol] + H+ [cytosol] + Phosphate [cytosol] + D-Xylose [cytosol]
   Genes: WP_035521136.1 and WP_035521138.1 and WP_035521140.1

177. D-xylose transport in via proton symport (periplasm)
   H+ [periplasm] + D-Xylose [periplasm] => H+ [cytosol] + D-Xylose [cytosol]
   Genes: WP_035524744.1 or WP_035529446.1

178. L-xylulose transport in via proton symport (periplasm)
   H+ [periplasm] + L-Xylulose [periplasm] => H+ [cytosol] + L-Xylulose [cytosol]
   Genes: WP_035529767.1 and WP_035529769.1 and WP_035529770.1

179. L-arabinose transport via ABC system (periplasm), EC 3.6.3.17
   ATP [cytosol] + H2O [cytosol] + L-Arabinose [periplasm] => ADP [cytosol] + L-Arabinose [cytosol] + H+ [cytosol] + Phosphate [cytosol]
   Genes: (WP_035534118.1 and WP_035534119.1 and WP_035534120.1) or (WP_035534118.1 and WP_035534120.1 and WP_052147947.1)

180. L-arabinose transport via proton symport (periplasm)
   L-Arabinose [periplasm] + H+ [periplasm] <=> L-Arabinose [cytosol] + H+ [cytosol]
   Genes: WP_084225471.1

181. L-arabinose transport via proton antiport (periplasm)
   L-Arabinose [cytosol] + H+ [periplasm] => H+ [cytosol] + L-Arabinose [periplasm]
   Genes: WP_035521339.1

182. Arsenate reversible transport via symport (periplasm)
   H+ [periplasm] + Arsenate [periplasm] <=> Arsenate [cytosol] + H+ [cytosol]
   Genes: WP_035526169.1

183. Arsenate transporter via sodium antiport (periplasm)
   Arsenate [cytosol] + Sodium [periplasm] => Sodium [cytosol] + Arsenate [periplasm]
   Genes: WP_035524532.1

184. Lysine/Cadaverine antiporter (periplasm)
   1,5-Diaminopentane [cytosol] + H+ [periplasm] + L-Lysine [periplasm] => H+ [cytosol] + L-Lysine [cytosol] + 1,5-Diaminopentane [periplasm]

185. L-lysine transport out via proton antiport (cytoplasm to periplasm)
   L-Lysine [cytosol] + H+ [periplasm] => H+ [cytosol] + L-Lysine [periplasm]
   Genes: WP_035523854.1 or WP_035526288.1

186. L-lysine transport via ABC system (periplasm), EC 3.6.3.21
   ATP [cytosol] + H2O [cytosol] + L-Lysine [periplasm] => ADP [cytosol] + H+ [cytosol] + L-Lysine [cytosol] + Phosphate [cytosol]
   Genes: (WP_035528619.1 and WP_035528621.1) or (WP_035525836.1 and WP_035527341.1 and WP_035527343.1) or (WP_035525399.1 and WP_035525402.1 and WP_035530059.1 and WP_035533463.1) or (WP_035525399.1 and WP_035528952.1 and WP_035530057.1 and WP_035534491.1) or (WP_035525830.1 and WP_035527343.1 and WP_035527616.1 and WP_035534491.1) or (WP_035527341.1 and WP_035527343.1 and WP_035527616.1 and WP_035534491.1)

187. L-lysine transport in via proton symport (periplasm)
   H+ [periplasm] + L-Lysine [periplasm] => H+ [cytosol] + L-Lysine [cytosol]
   Genes: WP_035530123.1

188. Cadmium (Cd+2) transport out via proton antiport (periplasm)
   Cadmium [cytosol] + H+ [periplasm] + Potassium [periplasm] => H+ [cytosol] + Potassium [cytosol] + Cadmium [periplasm]
   Genes: WP_035529142.1 and WP_035529145.1 and WP_052147870.1 and WP_084225641.1

189. Ammonium transport out via K+ antiport (periplasm)
   Potassium [cytosol] + Ammonium [periplasm] => Ammonium [cytosol] + Potassium [periplasm]
   Genes: WP_035525894.1

190. Cobalt transport out via proton antiporter (periplasm)
   Co2+ [cytosol] + H+ [periplasm] + Potassium [periplasm] => H+ [cytosol] + Potassium [cytosol] + Co2+ [periplasm]
   Genes: WP_035529142.1 and WP_035529145.1 and WP_052147870.1 and WP_084225641.1

191. Iron(II) transport out via antiport (periplasm)
   Fe2+ [cytosol] + H+ [periplasm] + Potassium [periplasm] => H+ [cytosol] + Potassium [cytosol] + Fe2+ [periplasm]
   Genes: WP_035529142.1 and WP_035529145.1 and WP_052147870.1 and WP_084225641.1

192. Iron (II) transport via ABC system (GTP) (periplasm)
   GTP [cytosol] + H2O [cytosol] + Fe2+ [periplasm] => Fe2+ [cytosol] + GDP [cytosol] + H+ [cytosol] + Phosphate [cytosol]
   Genes: WP_084225119.1

193. Nickel transport out via antiport (periplasm)
   Nickel [cytosol] + H+ [periplasm] + Potassium [periplasm] => H+ [cytosol] + Potassium [cytosol] + Nickel [periplasm]
   Genes: WP_035529142.1 and WP_035529145.1 and WP_052147870.1 and WP_084225641.1

194. Zinc transport out via antiport (periplasm)
   Zinc [cytosol] + H+ [periplasm] + Potassium [periplasm] => H+ [cytosol] + Potassium [cytosol] + Zinc [periplasm]
   Genes: WP_035529142.1 and WP_035529145.1 and WP_052147870.1 and WP_084225641.1

195. Citrate transport out via proton antiport (periplasm)
   Citrate [cytosol] + H+ [periplasm] => H+ [cytosol] + Citrate [periplasm]

196. Citrate transport via succinate antiport (periplasm)
   Succinate [cytosol] + Citrate [periplasm] => Citrate [cytosol] + Succinate [periplasm]
   Genes: WP_035529719.1

197. Succinate transport via proton symport (2 H) (periplasm)
   2 H+ [periplasm] + Succinate [periplasm] => 2 H+ [cytosol] + Succinate [cytosol]
   Genes: WP_035524062.1

198. Tartrate/succinate antiporter (periplasm)
   Succinate [cytosol] + L-tartrate [periplasm] <=> L-tartrate [cytosol] + Succinate [periplasm]

199. CITt kt
   Citrate [periplasm] + H+ [periplasm] => Citrate [cytosol] + H+ [cytosol]
   Genes: WP_035524539.1

200. L-cysteine uptake via ABC system (periplasm), EC 3.6.3.21
   ATP [cytosol] + H2O [cytosol] + L-Cysteine [periplasm] => ADP [cytosol] + L-Cysteine [cytosol] + H+ [cytosol] + Phosphate [cytosol]
   Genes: WP_035524303.1 and WP_035529584.1 and WP_035534858.1

201. L-cysteine export via facilitated transport
   L-Cysteine [cytosol] => L-Cysteine [periplasm]
   Genes: WP_035526731.1 or WP_035529029.1 or WP_035530093.1

202. D-arabinose transport via ABC system (periplasm)
   ATP [cytosol] + H2O [cytosol] + D Arabinose [periplasm] => ADP [cytosol] + H+ [cytosol] + Phosphate [cytosol] + D Arabinose [cytosol]
   Genes: (WP_035534118.1 and WP_035534119.1 and WP_035534120.1) or (WP_035534118.1 and WP_035534120.1 and WP_052147947.1)

203. D-arabinose transport via proton antiport (periplasm)
   H+ [periplasm] + D Arabinose [cytosol] => H+ [cytosol] + D Arabinose [periplasm]
   Genes: WP_035521339.1 or WP_035532649.1

204. Glutathione export via ABC system (cytoplasm to periplasm)
   ATP [cytosol] + Reduced glutathione [cytosol] + H2O [cytosol] => ADP [cytosol] + H+ [cytosol] + Phosphate [cytosol] + Reduced glutathione [periplasm]
   Genes: WP_035532541.1

205. Reduced glutathione via ABC system (periplasm)
   ATP [cytosol] + H2O [cytosol] + Reduced glutathione [periplasm] => ADP [cytosol] + Reduced glutathione [cytosol] + H+ [cytosol] + Phosphate [cytosol]
   Genes: (WP_035535206.1 and WP_084225075.1 and WP_084225077.1 and WP_084225831.1) or (WP_052147816.1 and WP_084225075.1 and WP_084225077.1 and WP_084225831.1)

206. Melibiose transport in via symport (periplasm)
   H+ [periplasm] + Melibiose [periplasm] => H+ [cytosol] + Melibiose [cytosol]

207. Melibiose transport in via antiport (periplasm)
   Melibiose [cytosol] + H+ [periplasm] => H+ [cytosol] + Melibiose [periplasm]
   Genes: WP_035521339.1

208. Spermidine transport via ABC system (periplasm), EC 3.6.3.31
   ATP [cytosol] + H2O [cytosol] + Spermidine [periplasm] => ADP [cytosol] + H+ [cytosol] + Phosphate [cytosol] + Spermidine [cytosol]
   Genes: WP_035530193.1 and WP_035530196.1 and WP_035530199.1 and WP_052148271.1

209. Spermidine transport out via proton antiport (periplasm)
   Spermidine [cytosol] + H+ [periplasm] => H+ [cytosol] + Spermidine [periplasm]
   Genes: WP_035526071.1

210. L-threonine transport via ABC system (periplasm)
   ATP [cytosol] + H2O [cytosol] + L-Threonine [periplasm] => ADP [cytosol] + H+ [cytosol] + Phosphate [cytosol] + L-Threonine [cytosol]
   Genes: (WP_035521221.1 and WP_035521223.1 and WP_035521225.1 and WP_035521227.1 and WP_035521229.1) or (WP_035521221.1 and WP_035521223.1 and WP_035521225.1 and WP_035521227.1 and WP_035523508.1) or (WP_035521221.1 and WP_035521223.1 and WP_035521225.1 and WP_035521227.1 and WP_035524172.1) or (WP_035521221.1 and WP_035521223.1 and WP_035521225.1 and WP_035521227.1 and WP_035524779.1) or (WP_035521221.1 and WP_035521223.1 and WP_035521225.1 and WP_035521227.1 and WP_035526926.1) or (WP_035521221.1 and WP_035521223.1 and WP_035521225.1 and WP_035521227.1 and WP_035529258.1) or (WP_035521221.1 and WP_035521223.1 and WP_035521225.1 and WP_035529258.1 and WP_035533614.1)

211. L-threonine efflux transport via proton antiport (periplasm)
   L-Threonine [cytosol] + H+ [periplasm] => H+ [cytosol] + L-Threonine [periplasm]
   Genes: WP_035521174.1 or WP_035523977.1

Subsystem: Transport, Inner Membrane